A KEGG organism pathway
Organism: Lactococcus allomyrinae (Prokaryotes > Bacteria > Bacilli > Lactococcus)
Genes are placed on KEGG's reference pathway by orthology. The organism may not use every step.

Genes
D7I46_12310: peptidylprolyl isomerase [K03767; EC 5.2.1.8]

This pathway is Viral life cycle - HIV-1 - Lactococcus allomyrinae.
KEGG pathway lact03250
Class: Genetic Information Processing > Information processing in viruses
